Organism: Homo sapiens
Evidence: text mining, prediction, high-throughput screens or automatic expansion of pathway diagrams; not curated as such by hand

Text-mined or predicted regulation:
Transcription factors without a cited paper, each regulates transcription of [this gene product]: FOXP1 [PAZAR, DoRothEA confidence D]

Intercellular roles and location: intracellular

Target: GMNC
Identifier: A6NCL1
Protein name: Geminin coiled-coil domain-containing protein 1